Organism: Glycine max
Source: MapMan bin assignment (PLAZA 5.0)

Genes assigned to this bin (20):
Glyma.06G009200, LOC100776306, LOC100777812, LOC100781981, LOC100789129, LOC100790311, LOC100790751, LOC100794846, LOC100797973, LOC100805228, LOC100805274, LOC100806835, LOC100807290, LOC100814589, LOC100815750, LOC100816514, LOC100817745, LOC100818588, LOC102662493, LOC106798607

MapMan bin: RNA biosynthesis > transcriptional regulation > transcription factor (SRS)
Identifier: 15.5.45
Parent bin: RNA biosynthesis > transcriptional regulation
